Organism: Staphylococcus aureus sub aureus N315, genome GCF_000009645.1 (Bacilli); 10 of 21 orthologous groups of one pathway present.

- TufA, Translation elongation factor EF-Tu, a GTPase (COG0050): SA_RS02960 (WP_001040568.1, 394 aa)
- Pth, Peptidyl-tRNA hydrolase (COG0193; EC 3.1.1.29): SA_RS02655 (WP_000649791.1, 190 aa)
- PrfA, Protein chain release factor RF1 (COG0216): SA_RS11040 (WP_000460242.1, 358 aa)
- Efp, Translation elongation factor P (EF-P)/translation initiation factor 5A (eIF-5A) (COG0231): SA_RS07695 (WP_000626504.1, 185 aa)
- Tsf, Translation elongation factor EF-Ts (COG0264): SA_RS06235 (WP_000201392.1, 293 aa)
- InfC, Translation initiation factor IF-3 (COG0290): SA_RS08470 (WP_001791162.1, 175 aa)
- FusA, Translation elongation factor EF-G, a GTPase (COG0480): SA_RS02955 (WP_000090315.1, 693 aa)
- InfB, Translation initiation factor IF-2, a GTPase (COG0532): SA_RS06295 (WP_000043635.1, 705 aa)
- PrfB, Protein chain release factor PrfB (COG1186): SA_RS04035 (WP_010956549.1, 369 aa)
- PrfC, Peptide chain release factor RF-3 (COG4108): SA_RS04960 (WP_001049950.1, 520 aa)
Not found in this genome: SUI1 (COG0023), InfA (COG0361), SUI2 (COG1093), GCD2 (COG1184), eRF1 (COG1503), GCD7 (COG1601), TIF6 (COG1976), EFB1 (COG2092), SelB (COG3276), TEF1 (COG5256), GCD11 (COG5257)

Pathway or system: Translation factors.
